A KEGG organism pathway
Organism: Pseudoxanthomonas spadix (Prokaryotes > Bacteria > other Gammaproteobacteria > Pseudoxanthomonas)
Projected from a reference pathway through KEGG orthologs, so not all of it need apply to this organism.

[Reaction sequence 1 (genes listed for only part of it)]
(1) GTP => Formamidopyrimidine nucleoside triphosphate. GTP + H2O <=> Formamidopyrimidine nucleoside triphosphate (R00428, EC 3.5.4.16). Catalysed by GTP cyclohydrolase IA: folE (DSC_02250).
(2) Formamidopyrimidine nucleoside triphosphate => 2,5-Diaminopyrimidine nucleoside triphosphate. Formamidopyrimidine nucleoside triphosphate + H2O <=> 2,5-Diaminopyrimidine nucleoside triphosphate + Formate (R05046, EC 3.5.4.16). Catalysed by GTP cyclohydrolase IA: folE.
(3) 2,5-Diaminopyrimidine nucleoside triphosphate <=> 2,5-Diamino-6-(5'-triphosphoryl-3',4'-trihydroxy-2'-oxopentyl)-amino-4-oxopyrimidine (R05048, EC 3.5.4.16). Catalysed by GTP cyclohydrolase IA: folE.
(4) 2,5-Diamino-6-(5'-triphosphoryl-3',4'-trihydroxy-2'-oxopentyl)-amino-4-oxopyrimidine => 7,8-Dihydroneopterin 3'-triphosphate. 7,8-Dihydroneopterin 3'-triphosphate + H2O <=> 2,5-Diamino-6-(5'-triphosphoryl-3',4'-trihydroxy-2'-oxopentyl)-amino-4-oxopyrimidine (R04639, EC 3.5.4.16). Catalysed by GTP cyclohydrolase IA: folE.
(5) 7,8-Dihydroneopterin 3'-triphosphate => Dihydroneopterin phosphate. Reaction R04638. No gene is listed for this step.
(6) Dihydroneopterin phosphate => 7,8-Dihydroneopterin. Reaction R04621. No gene is listed for this step.
- Alternative to steps 5-6: 7,8-Dihydroneopterin 3'-triphosphate => 7,8-Dihydroneopterin. 7,8-Dihydroneopterin 3'-triphosphate + 3 H2O <=> 7,8-Dihydroneopterin + 3 Orthophosphate (R04620, EC 3.1.3.1). Catalysed by alkaline phosphatase: DSC_06510; alkaline phosphatase D: DSC_14230.
(7) 7,8-Dihydroneopterin => 6-(Hydroxymethyl)-7,8-dihydropterin. 7,8-Dihydroneopterin <=> Glycolaldehyde + 6-(Hydroxymethyl)-7,8-dihydropterin (R03504, EC 4.1.2.25). Catalysed by 7,8-dihydroneopterin aldolase/epimerase/oxygenase: DSC_00325.
(8) 6-(Hydroxymethyl)-7,8-dihydropterin => 6-Hydroxymethyl-7,8-dihydropterin diphosphate. ATP + 6-(Hydroxymethyl)-7,8-dihydropterin <=> AMP + 6-Hydroxymethyl-7,8-dihydropterin diphosphate (R03503, EC 2.7.6.3). Catalysed by 2-amino-4-hydroxy-6-hydroxymethyldihydropteridine diphosphokinase: DSC_06860, DSC_00320.
(9) From the product of step 7: 6-(Hydroxymethyl)-7,8-dihydropterin => Dihydropteroate. 6-(Hydroxymethyl)-7,8-dihydropterin + 4-Aminobenzoate <=> Dihydropteroate + H2O (R03066, EC 2.5.1.15). Catalysed by dihydropteroate synthase: DSC_07130.
(10) From the product of step 8: 6-Hydroxymethyl-7,8-dihydropterin diphosphate => Dihydropteroate. 6-Hydroxymethyl-7,8-dihydropterin diphosphate + 4-Aminobenzoate <=> Diphosphate + Dihydropteroate (R03067, EC 2.5.1.15). Catalysed by dihydropteroate synthase: DSC_07130.
(11) Dihydropteroate => Dihydrofolate. ATP + Dihydropteroate + L-Glutamate <=> ADP + Orthophosphate + Dihydrofolate (R02237, EC 6.3.2.12, 6.3.2.17). Catalysed by dihydrofolate synthase / folylpolyglutamate synthase: DSC_12565.
(12) Dihydrofolate <=> Tetrahydrofolate. Tetrahydrofolate + NAD+ <=> Dihydrofolate + NADH + H+ (R00936, EC 1.5.1.3). Catalysed by dihydrofolate reductase: DSC_05420. Alternatively: Tetrahydrofolate + NADP+ <=> Dihydrofolate + NADPH + H+ (R00939, EC 1.5.1.3). Catalysed by dihydrofolate reductase: DSC_05420.

[Reaction sequence 2]
(1) GTP => Formamidopyrimidine nucleoside triphosphate. Reaction R00428 (folE), as in step 1 of reaction sequence 1.
(2) Formamidopyrimidine nucleoside triphosphate => 2,5-Diaminopyrimidine nucleoside triphosphate. Reaction R05046 (folE), as in step 2 of reaction sequence 1.
(3) 2,5-Diaminopyrimidine nucleoside triphosphate => 2,5-Diamino-6-(5'-triphosphoryl-3',4'-trihydroxy-2'-oxopentyl)-amino-4-oxopyrimidine. Reaction R05048 (folE), as in step 3 of reaction sequence 1.
(4) 2,5-Diamino-6-(5'-triphosphoryl-3',4'-trihydroxy-2'-oxopentyl)-amino-4-oxopyrimidine => 7,8-Dihydroneopterin 3'-triphosphate. Reaction R04639 (folE), as in step 4 of reaction sequence 1.
(5) 7,8-Dihydroneopterin 3'-triphosphate => 6-Carboxy-5,6,7,8-tetrahydropterin. 7,8-Dihydroneopterin 3'-triphosphate + H2O <=> 6-Carboxy-5,6,7,8-tetrahydropterin + Acetaldehyde + Triphosphate (R09959, EC 4.1.2.50). Catalysed by 6-pyruvoyltetrahydropterin/6-carboxytetrahydropterin synthase: DSC_14340.
(6) 6-Carboxy-5,6,7,8-tetrahydropterin => 7-Carboxy-7-carbaguanine. 6-Carboxy-5,6,7,8-tetrahydropterin <=> 7-Carboxy-7-carbaguanine + Ammonia (R10002, EC 4.3.99.3). Catalysed by 7-carboxy-7-deazaguanine synthase: DSC_04910.
(7) 7-Carboxy-7-carbaguanine => 7-Cyano-7-carbaguanine. 2 ATP + Ammonia + 7-Carboxy-7-carbaguanine <=> 2 AMP + 2 Diphosphate + 7-Cyano-7-carbaguanine (R09978, EC 6.3.4.20). Catalysed by 7-cyano-7-deazaguanine synthase: DSC_04915.
(8) 7-Cyano-7-carbaguanine => 7-Aminomethyl-7-carbaguanine. 7-Aminomethyl-7-carbaguanine + 2 NADP+ <=> 7-Cyano-7-carbaguanine + 2 NADPH + 2 H+ (R07605, EC 1.7.1.13). Catalysed by 7-cyano-7-deazaguanine reductase: queF (DSC_00845).

[Reaction sequence 3]
(1) GTP => (8S)-3',8-Cyclo-7,8-dihydroguanosine 5'-triphosphate. GTP + S-Adenosyl-L-methionine + Reduced acceptor <=> (8S)-3',8-Cyclo-7,8-dihydroguanosine 5'-triphosphate + 5'-Deoxyadenosine + L-Methionine + Acceptor (R09394, EC 4.1.99.22). Catalysed by GTP 3',8-cyclase: moaA (DSC_11960).
(2) (8S)-3',8-Cyclo-7,8-dihydroguanosine 5'-triphosphate => Precursor Z. (8S)-3',8-Cyclo-7,8-dihydroguanosine 5'-triphosphate + H2O <=> Precursor Z + Diphosphate (R11372, EC 4.6.1.17). Catalysed by cyclic pyranopterin monophosphate synthase: moaC (DSC_11955).
(3) Precursor Z => Molybdopterin. Precursor Z + 2 Thiocarboxy-[sulfur-carrier protein] <=> Molybdopterin + 2 Sulfur-carrier protein (R09395, EC 2.8.1.12). Catalysed by molybdopterin synthase catalytic subunit: DSC_11945.
(4) Molybdopterin => Adenylated molybdopterin. ATP + Molybdopterin <=> Diphosphate + Adenylated molybdopterin (R09726, EC 2.7.7.75). Catalysed by molybdopterin adenylyltransferase: DSC_12945.
(5) Adenylated molybdopterin => Molybdoenzyme molybdenum cofactor. Adenylated molybdopterin + Molybdate <=> Molybdoenzyme molybdenum cofactor + AMP + H2O (R09735, EC 2.10.1.1). Catalysed by molybdopterin molybdotransferase: DSC_10285.

[Further reactions]
- GTP => 2,5-Diamino-6-(5-phospho-D-ribosylamino)pyrimidin-4(3H)-one. GTP + 4 H2O <=> Formate + 2,5-Diamino-6-(5-phospho-D-ribosylamino)pyrimidin-4(3H)-one + 2 Orthophosphate (R00425, EC 3.5.4.25). Catalysed by GTP cyclohydrolase II: DSC_04730; 3,4-dihydroxy 2-butanone 4-phosphate synthase / GTP cyclohydrolase II: DSC_02795.
- 7,8-Dihydroneopterin 3'-triphosphate => 6-Pyruvoyltetrahydropterin. 7,8-Dihydroneopterin 3'-triphosphate <=> 6-Pyruvoyltetrahydropterin + Triphosphate (R04286, EC 4.2.3.12). Catalysed by 6-pyruvoyltetrahydropterin/6-carboxytetrahydropterin synthase: DSC_14340.
- 7,8-Dihydroneopterin => 7,8-Dihydroxanthopterin. 7,8-Dihydroneopterin + Oxygen <=> 7,8-Dihydroxanthopterin + Formate + Glycolaldehyde (R11037, EC 1.13.11.81). Catalysed by 7,8-dihydroneopterin aldolase/epimerase/oxygenase: DSC_00325.
- 7,8-Dihydroneopterin <=> 7,8-Dihydromonapterin (R11073, EC 5.1.99.8). Catalysed by 7,8-dihydroneopterin aldolase/epimerase/oxygenase: DSC_00325.
- Dihydrofolate <=> Folate. Dihydrofolate + NAD+ <=> Folate + NADH + H+ (R02235, EC 1.5.1.3). Catalysed by dihydrofolate reductase: DSC_05420.
- Folate => Tetrahydrofolate. Tetrahydrofolate + 2 NAD+ <=> Folate + 2 NADH + 2 H+ (R00937, EC 1.5.1.3). Catalysed by dihydrofolate reductase: DSC_05420.
- Tetrahydrofolate <=> THF-L-glutamate. ATP + Tetrahydrofolate + L-Glutamate <=> ADP + Orthophosphate + THF-L-glutamate (R00942, EC 6.3.2.17). Catalysed by dihydrofolate synthase / folylpolyglutamate synthase: DSC_12565.
- Folate => Tetrahydrofolate. Tetrahydrofolate + 2 NADP+ <=> Folate + 2 NADPH + 2 H+ (R00940, EC 1.5.1.3). Catalysed by dihydrofolate reductase: DSC_05420.
- Dihydrofolate <=> Folate. Dihydrofolate + NADP+ <=> Folate + NADPH + H+ (R02236, EC 1.5.1.3). Catalysed by dihydrofolate reductase: DSC_05420.
- Tetrahydrobiopterin => 4a-Hydroxytetrahydrobiopterin. L-Phenylalanine + Tetrahydrobiopterin + Oxygen <=> L-Tyrosine + 4a-Hydroxytetrahydrobiopterin (R07211, EC 1.14.16.1). Catalysed by phenylalanine-4-hydroxylase: phhA (DSC_01655).
- 4a-Hydroxytetrahydrobiopterin => Dihydrobiopterin. 4a-Hydroxytetrahydrobiopterin <=> Dihydrobiopterin + H2O (R04734, EC 4.2.1.96). Catalysed by 4a-hydroxytetrahydrobiopterin dehydratase: phhB (DSC_10430).
- 7,8-Dihydrobiopterin => Tetrahydrobiopterin. Tetrahydrobiopterin + NADP+ <=> 7,8-Dihydrobiopterin + NADPH + H+ (R11765, EC 1.5.1.3, 1.5.1.33). Catalysed by dihydrofolate reductase: DSC_05420; pteridine reductase: DSC_00315.
- Molybdoenzyme molybdenum cofactor => Cytidylyl molybdenum cofactor. Molybdoenzyme molybdenum cofactor + CTP <=> Cytidylyl molybdenum cofactor + Diphosphate (R11582, EC 2.7.7.76). Catalysed by molybdenum cofactor cytidylyltransferase: DSC_14065.
- Biopterin => Tetrahydrobiopterin. Tetrahydrobiopterin + 2 NADP+ <=> Biopterin + 2 NADPH + 2 H+ (R01812, EC 1.5.1.33). Catalysed by pteridine reductase: DSC_00315.
- Biopterin => 7,8-Dihydrobiopterin. 7,8-Dihydrobiopterin + NADP+ <=> Biopterin + NADPH + H+ (R12644, EC 1.5.1.33). Catalysed by pteridine reductase: DSC_00315.
- Chorismate => 4-Amino-4-deoxychorismate. Chorismate + 2 L-Glutamine + H2O <=> 4-Amino-4-deoxychorismate + 2 L-Glutamate + Ammonia (R12939, EC 2.6.1.123). Catalysed by 4-amino-4-deoxychorismate synthase (2-amino-4-deoxychorismate-forming) component I: DSC_11625.
- THF-polyglutamate <=> THF-polyglutamate. ATP + THF-polyglutamate(n) + L-Glutamate <=> ADP + Orthophosphate + THF-polyglutamate(n+1) (R04241, EC 6.3.2.17). Catalysed by dihydrofolate synthase / folylpolyglutamate synthase: DSC_12565.

Name of this pathway: Folate biosynthesis - Pseudoxanthomonas spadix
KEGG pathway psd00790
Class: Metabolism > Metabolism of cofactors and vitamins

[Modules complete in this genome]
- Tetrahydrofolate biosynthesis, GTP => THF (M00126)
- Molybdenum cofactor biosynthesis, GTP => molybdenum cofactor (M00880)
- PreQ1 biosynthesis, GTP => 7-Aminomethyl-7-deazaguanine (M00988)
